Alpha-ribazole biosynthesis in Mycolicibacterium tokaiense

Class: Nucleoside biosynthesis. Proteins placed by automatic annotation (unreviewed entries).

Sub-pathway: alpha-ribazole from 5,6-dimethylbenzimidazole
Step 1 of 2: nicotinate-nucleotide--dimethylbenzimidazole phosphoribosyltransferase (EC 2.4.2.21). Genes: cobT (NCTC10821_05435, A0A378TMT8)
  5,6-dimethylbenzimidazole + nicotinate beta-D-ribonucleotide = alpha-ribazole 5'-phosphate + nicotinate + H(+) [RHEA:11196]
